Selenocysteinyl-tRNA(Sec) biosynthesis in Kosmotoga pacifica

Class: Aminoacyl-tRNA biosynthesis. Proteins placed by automatic annotation (unreviewed entries).

Sub-pathway: L-seryl-tRNA(Sec) from L-serine and tRNA(Sec)
Step 1 of 1: serine--tRNA ligase (EC 6.1.1.11). Genes: serS (IX53_07580, A0A0G2ZFV7)
  tRNA(Ser) + L-serine + ATP = L-seryl-tRNA(Ser) + AMP + diphosphate + H(+) [RHEA:12292]
  tRNA(Sec) + L-serine + ATP = L-seryl-tRNA(Sec) + AMP + diphosphate + H(+) [RHEA:42580]
